Aromatic amino acid biosynthesis in Dissulfurispira thermophila T55J

Genome GCF_014701235.1 (Other_Bacteria); 18 of 23 orthologous groups present.

- AroGA, 3-deoxy-D-arabino-heptulosonate 7-phosphate (DAHP) synthase (COG2876; EC 2.5.1.54): JTV28_RS01585 (WP_203472885.1, 341 aa)
  D-erythrose 4-phosphate + phosphoenolpyruvate + H2O = 7-phospho-2-dehydro-3-deoxy-D-arabino-heptonate + phosphate
- AroB, 3-dehydroquinate synthetase (COG0337; EC 4.2.3.4): JTV28_RS10440 (WP_207105948.1, 358 aa)
  7-phospho-2-dehydro-3-deoxy-D-arabino-heptonate = 3-dehydroquinate + phosphate
- AroD, 3-dehydroquinate dehydratase (COG0710; EC 4.2.1.10): JTV28_RS10575 (WP_203472308.1, 235 aa)
  3-dehydroquinate = 3-dehydroshikimate + H2O
- AroE, Shikimate 5-dehydrogenase (COG0169; EC 1.1.1.25): JTV28_RS09540 (WP_203472119.1, 277 aa)
  shikimate + NADP(+) = 3-dehydroshikimate + NADPH + H(+)
- AroK, Shikimate kinase (COG0703; EC 2.7.1.71): JTV28_RS10445 (WP_203472283.1, 171 aa)
  shikimate + ATP = 3-phosphoshikimate + ADP + H(+)
- AroA, 5-enolpyruvylshikimate-3-phosphate synthase (COG0128; EC 2.5.1.19): JTV28_RS01595 (WP_203472887.1, 479 aa)
  3-phosphoshikimate + phosphoenolpyruvate = 5-O-(1-carboxyvinyl)-3-phosphoshikimate + phosphate
- AroC, Chorismate synthase (COG0082; EC 4.2.3.5): JTV28_RS08005 (WP_203471837.1, 390 aa)
  5-O-(1-carboxyvinyl)-3-phosphoshikimate = chorismate + phosphate
- PheA, Chorismate mutase (COG1605; EC 5.4.99.5): JTV28_RS01575 (WP_203472883.1, 367 aa)
  chorismate = prephenate
- PheA2, Prephenate dehydratase (COG0077; EC 4.2.1.51): JTV28_RS01575 (WP_203472883.1, 367 aa)
  prephenate + H(+) = 3-phenylpyruvate + CO2 + H2O
- TyrA, Prephenate dehydrogenase (COG0287; EC 1.3.1.12): JTV28_RS01590 (WP_203472886.1, 285 aa)
  prephenate + NAD(+) = 3-(4-hydroxyphenyl)pyruvate + CO2 + NADH
- TrpE, Anthranilate/para-aminobenzoate synthases component I (COG0147): JTV28_RS01020 (WP_203472783.1, 494 aa), JTV28_RS08120 (WP_203471859.1, 498 aa)
- PabA, Anthranilate/para-aminobenzoate synthase component II (glutamine amidotransferase) (COG0512): JTV28_RS01015 (WP_203472782.1, 195 aa)
- TrpD, Anthranilate phosphoribosyltransferase glycosyltransferase domain (COG0547; EC 2.4.2.18): JTV28_RS01010 (WP_203472781.1, 336 aa)
  N-(5-phospho-beta-D-ribosyl)anthranilate + diphosphate = 5-phospho-alpha-D-ribose 1-diphosphate + anthranilate
- TrpF, Phosphoribosylanthranilate isomerase (COG0135; EC 5.3.1.24): JTV28_RS11320 (WP_203472444.1, 207 aa)
  N-(5-phospho-beta-D-ribosyl)anthranilate = 1-(2-carboxyphenylamino)-1-deoxy-D-ribulose 5-phosphate
- TrpC, Indole-3-glycerol phosphate synthase (COG0134; EC 4.1.1.48): JTV28_RS09890 (WP_203472181.1, 260 aa)
  1-(2-carboxyphenylamino)-1-deoxy-D-ribulose 5-phosphate + H(+) = (1S,2R)-1-C-(indol-3-yl)glycerol 3-phosphate + CO2 + H2O
- TrpA, Tryptophan synthase alpha chain (COG0159; EC 4.2.1.20): JTV28_RS11335 (WP_203472447.1, 257 aa)
  (1S,2R)-1-C-(indol-3-yl)glycerol 3-phosphate + L-serine = D-glyceraldehyde 3-phosphate + L-tryptophan + H2O
- TrpB, Tryptophan synthase beta chain (COG0133; EC 4.2.1.20): JTV28_RS11330 (WP_203472446.1, 402 aa)
  (1S,2R)-1-C-(indol-3-yl)glycerol 3-phosphate + L-serine = D-glyceraldehyde 3-phosphate + L-tryptophan + H2O
- TrpB2, Predicted alternative tryptophan synthase beta-subunit (paralog of TrpB) (COG1350; EC 4.2.1.20): JTV28_RS11325 (WP_203472445.1, 450 aa)
  (1S,2R)-1-C-(indol-3-yl)glycerol 3-phosphate + L-serine = D-glyceraldehyde 3-phosphate + L-tryptophan + H2O
Not found in this genome: AroG1 (COG0722), AroG2 (COG3200), AroQ (COG0757), AroK2 (COG1685), AroH (COG4401)
